DNA replication - Coregonus clupeaformis (lake whitefish)
KEGG pathway cclu03030
Organism: Coregonus clupeaformis (lake whitefish) (Eukaryotes > Animals > Fishes > other Teleostei)
Genes are placed on KEGG's reference pathway by orthology. The organism may not use every step.
Class: Genetic Information Processing > Replication and repair

[Genes]
121551056: DNA replication licensing factor MCM5 [K02209; EC 5.6.2.3]
121568972: DNA replication licensing factor MCM5 [K02209; EC 5.6.2.3]
121534724: DNA replication licensing factor MCM7 [K02210; EC 5.6.2.3]
121541195: DNA replication licensing factor MCM7 [K02210; EC 5.6.2.3]
121535342: DNA replication licensing factor MCM4 [K02212; EC 5.6.2.3]
121581029: DNA replication licensing factor MCM4 [K02212; EC 5.6.2.3]
pola1 (121549896): DNA polymerase alpha subunit A [K02320; EC 2.7.7.7]
pola2 (121545957): DNA polymerase alpha subunit B [K02321]
121550411: DNA polymerase epsilon subunit 1 [K02324; EC 2.7.7.7]
pole2 (121539023): DNA polymerase epsilon subunit 2 [K02325; EC 2.7.7.7]
pole3 (121583192): DNA polymerase epsilon subunit 3 [K02326; EC 2.7.7.7]
pold2 (121581865): DNA polymerase delta subunit 2 [K02328]
121574724: DNA replication licensing factor MCM2 [K02540; EC 5.6.2.3]
mcm2 (121577935): DNA replication licensing factor MCM2 [K02540; EC 5.6.2.3]
mcm3l (121533892): MCM3 minichromosome maintenance deficient 3 (S. cerevisiae), like [K02541; EC 5.6.2.3]
mcm3 (121548586): DNA replication licensing factor MCM3 [K02541; EC 5.6.2.3]
mcm6l (121534634): MCM6 minichromosome maintenance deficient 6, like [K02542; EC 5.6.2.3]
121535653: DNA replication licensing factor MCM6 [K02542; EC 5.6.2.3]
121581145: DNA replication licensing factor MCM6 [K02542; EC 5.6.2.3]
121545439: DNA primase small subunit [K02684; EC 2.7.7.102]
prim2 (121575012): DNA primase large subunit [K02685]
121579531: DNA polymerase delta subunit 3-like isoform X1 [K03504]
pold4 (121535789): DNA polymerase delta subunit 4 [K03505]
fen1 (121549692): flap endonuclease-1 [K04799; EC 3.1.-.-]
121572959: proliferating cell nuclear antigen [K04802]
121584994: proliferating cell nuclear antigen [K04802]
dna2 (121575395): DNA replication ATP-dependent helicase/nuclease Dna2 [K10742; EC 5.6.2.3, 3.1.-.-]
rnaseh2a (121553941): ribonuclease H2 subunit A [K10743; EC 3.1.26.4]
rnaseh2c (121533335): ribonuclease H2 subunit C [K10745]
121538111: ribonuclease H2 subunit C [K10745]
121535440: DNA ligase 1 [K10747; EC 6.5.1.1, 6.5.1.6, 6.5.1.7]
lig1 (121581379): DNA ligase 1 [K10747; EC 6.5.1.1, 6.5.1.6, 6.5.1.7]
rfc1 (121562147): replication factor C subunit 1 [K10754]
121530780: replication factor C subunit 5-like [K10756]
